L-methionine biosynthesis via salvage pathway in Diceros bicornis minor

Class: Amino-acid biosynthesis. Proteins placed by automatic annotation (unreviewed entries).

Sub-pathway: L-methionine from S-methyl-5-thio-alpha-D-ribose 1-phosphate
Step 1 of 6: S-methyl-5-thioribose-1-phosphate isomerase (EC 5.3.1.23). Genes: MRI1 (HPG69_018164, A0A7J7FLQ6)
  5-(methylsulfanyl)-alpha-D-ribose 1-phosphate = 5-(methylsulfanyl)-D-ribulose 1-phosphate [RHEA:19989]
Step 2 of 6: methylthioribulose 1-phosphate dehydratase (EC 4.2.1.109). Genes: APIP (HPG69_007352, A0A7J7EKU5)
  5-(methylsulfanyl)-D-ribulose 1-phosphate = 5-methylsulfanyl-2,3-dioxopentyl phosphate + H2O [RHEA:15549]
Step 3 of 6: acireductone synthase (EC 3.1.3.77). Genes: ENOPH1 (HPG69_001346, A0A7J7FFF7)
  5-methylsulfanyl-2,3-dioxopentyl phosphate + H2O = 1,2-dihydroxy-5-(methylsulfanyl)pent-1-en-3-one + phosphate [RHEA:21700]
Step 5 of 6: acireductone dioxygenase (Fe(2+)-requiring) (EC 1.13.11.54); acireductone dioxygenase (Ni(2+)-requiring) (EC 1.13.11.53). Genes: ADI1 (HPG69_008343, A0A7J7ENR1)
  1,2-dihydroxy-5-(methylsulfanyl)pent-1-en-3-one + O2 = 4-methylsulfanyl-2-oxobutanoate + formate + 2 H(+) [RHEA:24504]
  1,2-dihydroxy-5-(methylsulfanyl)pent-1-en-3-one + O2 = 3-(methylsulfanyl)propanoate + CO + formate + 2 H(+) [RHEA:14161]
